A KEGG organism pathway
Organism: Francisella hispaniensis 3523 (Prokaryotes > Bacteria > other Gammaproteobacteria > Francisella)
Projected from a reference pathway through KEGG orthologs, so not all of it need apply to this organism.

## Reactions
(2R)-3-Sulfolactate <=> 3-Sulfopyruvate. (2R)-3-Sulfolactate + NAD+ <=> 3-Sulfopyruvate + NADH + H+ (R07136, EC 1.1.1.37). Catalysed by malate dehydrogenase: FN3523_1085.

## Other genes on the map
FN3523_0866: Putative glycosidase [K15922; EC 3.2.1.199]

The pathway described above: Sulfoquinovose metabolism - Francisella hispaniensis 3523
KEGG pathway fcn00566
